1823756.4 (emmamglass/ProbioticsAndWomensHealth): Ubiquinone and other terpenoid-quinone biosynthesis
Organism: Peptidiphaga gingivicola
15 reactions and 18 genes.
The model file names no subsystems; reactions are grouped by the subsystem or pathway that their identifiers have in BiGG, VMH, KEGG or MetaCyc, so a group may be only a fragment of its pathway.
Gene identifiers with a prefix, such as chn:A605_06570, appear to be sequence matches in KEGG and can belong to other species.

- 2-Octaprenyl-3-methyl-5-hydroxy-6-methoxy-1,4-benzoquinone + S-Adenosyl-L-methionine ⇌ Ubiquinone-8 + S-Adenosyl-homocysteine + 3 H+ in the cytosol. R05614 (EC 2.1.1.64), encoded by chn:A605_06570.
- 2-Octaprenyl-6-hydroxyphenol + S-Adenosyl-L-methionine ⇌ 2-Octaprenyl-6-methoxyphenol + S-Adenosyl-homocysteine + H+ in the cytosol. S-Adenosyl-L-Methionine:3-(All-Trans-Octaprenyl)Benzene-1,2-Diol 2-O-Methyltransferase (EC 2.1.1.222), encoded by chn:A605_06570.
- 3-Polyprenylcatechol + S-Adenosyl-L-methionine ⇌ 2-Polyprenyl-6-methoxyphenol + S-Adenosyl-homocysteine + H+ in the cytosol. S-Adenosyl-L-Methionine:3-Polyprenylcatechol 1-O-Methyltransferase; (EC 2.1.1.-, 2.1.1.222), encoded by chn:A605_06570.
- 2-Polyprenyl-3-methyl-5-hydroxy-6-methoxy-1,4-benzoquinone + S-Adenosyl-L-methionine ⇌ Q + S-Adenosyl-homocysteine in the cytosol. R08781 (EC 2.1.1.114, 2.1.1.64), encoded by chn:A605_06570.
- 2-Polyprenyl-6-methoxy-1,4-benzoquinone + S-Adenosyl-L-methionine ⇌ 2-Polyprenyl-3-methyl-6-methoxy-1,4-benzoquinone + S-Adenosyl-homocysteine + H+ in the cytosol. R08774 (EC 2.1.1.201), encoded by mzi:HWN40_02090 or avc:NCTC10951_01595 or nml:Namu_0972 or thef:E1B22_09945 or lxl:KDY119_02668.
- S-Adenosyl-L-methionine + 2dmmq7 ⇌ S-Adenosyl-homocysteine + H+ + mql7 in the cytosol. S-Adenosyl-L-Methione:Demethylmenaquinone Methyltransferase (EC 2.1.1.163), encoded by mzi:HWN40_02090 or avc:NCTC10951_01595 or nml:Namu_0972 or thef:E1B22_09945 or lxl:KDY119_02668.
- Demethylmenaquinol + S-Adenosyl-L-methionine ⇌ S-Adenosyl-homocysteine + H+ + Menaquinol in the cytosol. S-adenosyl-L-methione:demethylmenaquinol methyltransferase (EC 2.1.1.163), encoded by mzi:HWN40_02090 or avc:NCTC10951_01595 or nml:Namu_0972 or thef:E1B22_09945 or lxl:KDY119_02668.
- mql7 + NADH + H+ ⇌ Menaquinol + NAD in the cytosol. Nadh:Menaquinone Oxidoreductase (EC 1.6.5.2), encoded by salu:DC74_7706 or dat:HRM2_16600 or ske:Sked_36580 or pact:CA264_10595 or asla:NCTC11923_00706.
- Succinylbenzoate + ATP + CoA → Succinylbenzoyl-CoA + PPi + AMP + H+ in the cytosol. O-Succinylbenzoate:CoA ligase (AMP-forming) (EC 6.2.1.26), encoded by actt:DDD63_09545.
- H+ + Succinylbenzoyl-CoA ⇌ H2O + 1,4-Dihydroxy-2-naphthoyl-CoA in the cytosol. Naphthoate Synthase (EC 4.1.3.36), encoded by actt:DDD63_09540.
- 1,4-Dihydroxy-2-naphthoyl-CoA + H2O → CoA + H+ + 1-4-Dihydroxy-2-naphthoate in the cytosol. 1,4-dihydroxy-2-naphthoyl-CoA hydrolase (EC 3.1.2.28), encoded by actt:DDD63_05905.
- 1-4-Dihydroxy-2-naphthoate + Phytyl diphosphate → Demethylphylloquinone + CO2 + PPi + 2 H+ in the cytosol. rxn04673 (EC 2.5.1.-), encoded by actt:DDD63_09550.
- S-Adenosyl-L-methionine + Demethylphylloquinone → Vitamin K1 + S-Adenosyl-homocysteine + H+ in the cytosol. rxn04674 (EC 2.1.1.163), encoded by mzi:HWN40_02090 or avc:NCTC10951_01595 or nml:Namu_0972 or thef:E1B22_09945 or lxl:KDY119_02668.
- L-Tyrosine + 2-Oxoglutarate ⇌ p-hydroxyphenylpyruvate + L-Glutamate in the cytosol. Tyrosine Transaminase (EC 2.6.1.1, 2.6.1.5, 2.6.1.57), encoded by cku:UL82_00420 or asg:FB03_07350 or fsl:EJO69_11795.
- 2-Octaprenyl-6-methoxy-1,4-benzoquinone + S-Adenosyl-L-methionine → 2-Octaprenyl-3-methyl-6-methoxy-1,4-benzoquinone + S-Adenosyl-homocysteine + H+ in the cytosol. rxn03397_c (EC 2.1.1.201), encoded by mzi:HWN40_02090 or avc:NCTC10951_01595 or nml:Namu_0972 or thef:E1B22_09945 or lxl:KDY119_02668.